Phosphatidylethanolamine biosynthesis in Methylorubrum extorquens AM1

Class: Phospholipid metabolism. Proteins placed by automatic annotation (unreviewed entries).

Sub-pathway: phosphatidylethanolamine from CDP-diacylglycerol
Step 2 of 2: phosphatidylserine decarboxylase (EC 4.1.1.65). Genes: psd (MexAM1_META1p5193, C5AV10)
  a 1,2-diacyl-sn-glycero-3-phospho-L-serine + H(+) = a 1,2-diacyl-sn-glycero-3-phosphoethanolamine + CO2 [RHEA:20828]
